Fatty Acid Degradation in Streptomyces thermovulgaris NRRL B 12375
Subsystem of EMBL GEMs Streptomyces thermovulgaris NRRL B 12375, a genome-scale metabolic model of Streptomyces thermovulgaris NRRL B 12375. It holds 3 reactions and 5 genes.
The model file names no subsystems; reactions are grouped by the subsystem or pathway that their identifiers have in BiGG, VMH, KEGG or MetaCyc, so a group may be only a fragment of its pathway.

1. Acyl-CoA dehydrogenase (butanoyl-CoA), EC 1.3.99.2
   Crotonoyl-CoA + H+ + NADH -> Butanoyl-CoA + NAD+  (cytosol)
   Genes: WP_067388378.1 or WP_086794014.1

2. Acyl-CoA dehydrogenase (hexanoyl-CoA), EC 1.3.1.44
   H+ + Trans-Hex-2-enoyl-CoA + NADH -> Hexanoyl-CoA (n-C6:0CoA) + NAD+  (cytosol)
   Genes: WP_086794014.1

3. Fatty acid  CoA ligase  tetradecanoate
   ATP + CoA + Tetradecanoate (n-C14:0) -> AMP + Diphosphate + Tetradecanoyl-CoA (n-C14:0CoA)  (cytosol)
   Genes: WP_067390162.1 or WP_067395964.1 or WP_086792813.1